# Purine metabolism - Halomonas cupida
KEGG pathway hck00230
Organism: Halomonas cupida (Prokaryotes > Bacteria > other Gammaproteobacteria > Halomonas)
Projected from a reference pathway through KEGG orthologs, so not all of it need apply to this organism.
Class: Metabolism > Nucleotide metabolism

De novo purine biosynthesis, PRPP + glutamine => IMP (module M00048, complete in this genome):
1. 5-Phospho-alpha-D-ribose 1-diphosphate + L-Glutamine => 5-Phosphoribosylamine. 5-Phosphoribosylamine + Diphosphate + L-Glutamate <=> L-Glutamine + 5-Phospho-alpha-D-ribose 1-diphosphate + H2O (R01072, EC 2.4.2.14). Catalysed by amidophosphoribosyltransferase: purF (MRB56_13410).
2. 5-Phosphoribosylamine => 5'-Phosphoribosylglycinamide. ATP + 5-Phosphoribosylamine + Glycine <=> ADP + Orthophosphate + 5'-Phosphoribosylglycinamide (R04144, EC 6.3.4.13). Catalysed by phosphoribosylamine---glycine ligase: purD (MRB56_03850).
3. 5'-Phosphoribosylglycinamide => 5'-Phosphoribosyl-N-formylglycinamide. 10-Formyltetrahydrofolate + 5'-Phosphoribosylglycinamide <=> Tetrahydrofolate + 5'-Phosphoribosyl-N-formylglycinamide (R04325, EC 2.1.2.2). Catalysed by phosphoribosylglycinamide formyltransferase 1: purN (MRB56_13105).
4. 5'-Phosphoribosyl-N-formylglycinamide => 2-(Formamido)-N1-(5'-phosphoribosyl)acetamidine. ATP + 5'-Phosphoribosyl-N-formylglycinamide + L-Glutamine + H2O <=> ADP + Orthophosphate + 2-(Formamido)-N1-(5'-phosphoribosyl)acetamidine + L-Glutamate (R04463, EC 6.3.5.3). Catalysed by phosphoribosylformylglycinamidine synthase: purL (MRB56_04190).
5. 2-(Formamido)-N1-(5'-phosphoribosyl)acetamidine => Aminoimidazole ribotide. ATP + 2-(Formamido)-N1-(5'-phosphoribosyl)acetamidine <=> ADP + Orthophosphate + Aminoimidazole ribotide (R04208, EC 6.3.3.1). Catalysed by phosphoribosylformylglycinamidine cyclo-ligase: purM (MRB56_13100).
6. Aminoimidazole ribotide => 5-Carboxyamino-1-(5-phospho-D-ribosyl)imidazole. ATP + Aminoimidazole ribotide + HCO3- <=> ADP + Orthophosphate + 5-Carboxyamino-1-(5-phospho-D-ribosyl)imidazole (R07404, EC 6.3.4.18). Catalysed by 5-(carboxyamino)imidazole ribonucleotide synthase: MRB56_04445.
7. 5-Carboxyamino-1-(5-phospho-D-ribosyl)imidazole <=> 1-(5-Phospho-D-ribosyl)-5-amino-4-imidazolecarboxylate (R07405, EC 5.4.99.18). Catalysed by 5-(carboxyamino)imidazole ribonucleotide mutase: purE (MRB56_04440).
8. 1-(5-Phospho-D-ribosyl)-5-amino-4-imidazolecarboxylate <=> 1-(5'-Phosphoribosyl)-5-amino-4-(N-succinocarboxamide)-imidazole. ATP + 1-(5-Phospho-D-ribosyl)-5-amino-4-imidazolecarboxylate + L-Aspartate <=> ADP + Orthophosphate + 1-(5'-Phosphoribosyl)-5-amino-4-(N-succinocarboxamide)-imidazole (R04591, EC 6.3.2.6). Catalysed by phosphoribosylaminoimidazole-succinocarboxamide synthase: MRB56_04300.
9. 1-(5'-Phosphoribosyl)-5-amino-4-(N-succinocarboxamide)-imidazole <=> 1-(5'-Phosphoribosyl)-5-amino-4-imidazolecarboxamide. 1-(5'-Phosphoribosyl)-5-amino-4-(N-succinocarboxamide)-imidazole <=> Fumarate + 1-(5'-Phosphoribosyl)-5-amino-4-imidazolecarboxamide (R04559, EC 4.3.2.2). Catalysed by adenylosuccinate lyase: purB (MRB56_16685).
10. 1-(5'-Phosphoribosyl)-5-amino-4-imidazolecarboxamide => 1-(5'-Phosphoribosyl)-5-formamido-4-imidazolecarboxamide. 10-Formyltetrahydrofolate + 1-(5'-Phosphoribosyl)-5-amino-4-imidazolecarboxamide <=> Tetrahydrofolate + 1-(5'-Phosphoribosyl)-5-formamido-4-imidazolecarboxamide (R04560, EC 2.1.2.3). Catalysed by phosphoribosylaminoimidazolecarboxamide formyltransferase / IMP cyclohydrolase: purH (MRB56_09375).
11. 1-(5'-Phosphoribosyl)-5-formamido-4-imidazolecarboxamide <=> IMP. IMP + H2O <=> 1-(5'-Phosphoribosyl)-5-formamido-4-imidazolecarboxamide (R01127, EC 3.5.4.10). Catalysed by phosphoribosylaminoimidazolecarboxamide formyltransferase / IMP cyclohydrolase: purH.

Adenine ribonucleotide degradation, AMP => Urate (module M00958, complete in this genome):
1. AMP => IMP. Reaction R00181. No gene is listed for this step.
2. IMP => Inosine. IMP + H2O <=> Inosine + Orthophosphate (R01126, EC 3.1.3.5, 3.1.3.-). Catalysed by 5'-nucleotidase: MRB56_04615; 5'/3'-nucleotidase: surE (MRB56_18300); GMP/IMP 5'-nucleotidase: yrfG (MRB56_18050).
3. From the substrate of step 1: AMP => Adenosine. AMP + H2O <=> Adenosine + Orthophosphate (R00183, EC 3.1.3.5). Catalysed by 5'-nucleotidase: MRB56_04615; 5'/3'-nucleotidase: surE.
4. Adenosine => Inosine. Adenosine + H2O <=> Inosine + Ammonia (R01560, EC 3.5.4.4). Catalysed by purine-nucleoside/S-methyl-5'-thioadenosine phosphorylase / adenosine deaminase: pgeF (MRB56_02690).
5. Inosine <=> Hypoxanthine. Inosine + Orthophosphate <=> Hypoxanthine + alpha-D-Ribose 1-phosphate (R01863, EC 2.4.2.1). Catalysed by purine-nucleoside phosphorylase: deoD (MRB56_06670); purine-nucleoside/S-methyl-5'-thioadenosine phosphorylase / adenosine deaminase: pgeF.
6. Hypoxanthine => Xanthine. Hypoxanthine + NAD+ + H2O <=> Xanthine + NADH + H+ (R01768, EC 1.17.1.4). Catalysed by xanthine dehydrogenase small subunit: xdhA (MRB56_12235); xanthine dehydrogenase large subunit: xdhB (MRB56_12240).
7. Xanthine => Urate. Xanthine + NAD+ + H2O <=> Urate + NADH + H+ (R02103, EC 1.17.1.4). Catalysed by xanthine dehydrogenase small subunit: xdhA; xanthine dehydrogenase large subunit: xdhB.

Guanine ribonucleotide biosynthesis, IMP => GDP,GTP (module M00050, complete in this genome):
1. IMP => Xanthosine 5'-phosphate. IMP + NAD+ + H2O <=> Xanthosine 5'-phosphate + NADH + H+ (R01130, EC 1.1.1.205). Catalysed by IMP dehydrogenase: guaB (MRB56_03980).
2. Xanthosine 5'-phosphate => GMP. ATP + Xanthosine 5'-phosphate + Ammonia <=> AMP + Diphosphate + GMP (R01230, EC 6.3.5.2). Catalysed by GMP synthase (glutamine-hydrolysing): guaA (MRB56_03985), MRB56_06580. Alternatively: ATP + Xanthosine 5'-phosphate + L-Glutamine + H2O <=> AMP + Diphosphate + GMP + L-Glutamate (R01231, EC 6.3.5.2). Catalysed by GMP synthase (glutamine-hydrolysing): guaA, MRB56_06580.
3. GMP <=> GDP. ATP + GMP <=> ADP + GDP (R00332, EC 2.7.4.8). Catalysed by guanylate kinase: gmk (MRB56_23790).
4. GDP <=> GTP. ATP + GDP <=> ADP + GTP (R00330, EC 2.7.4.6). Catalysed by nucleoside-diphosphate kinase: ndk (MRB56_19415).

Adenine ribonucleotide biosynthesis, IMP => ADP,ATP (module M00049, complete in this genome):
1. IMP => N6-(1,2-Dicarboxyethyl)-AMP. GTP + IMP + L-Aspartate <=> GDP + Orthophosphate + N6-(1,2-Dicarboxyethyl)-AMP (R01135, EC 6.3.4.4). Catalysed by adenylosuccinate synthase: MRB56_17450.
2. N6-(1,2-Dicarboxyethyl)-AMP => AMP. N6-(1,2-Dicarboxyethyl)-AMP <=> Fumarate + AMP (R01083, EC 4.3.2.2). Catalysed by adenylosuccinate lyase: purB.
3. AMP <=> ADP. ATP + AMP <=> 2 ADP (R00127, EC 2.7.4.3). Catalysed by adenylate kinase: adk (MRB56_04335).
4. ADP <=> ATP. ATP + NDP <=> ADP + Nucleoside triphosphate (R00331, EC 2.7.4.6). Catalysed by nucleoside-diphosphate kinase: ndk.

Deoxyribonucleotide biosynthesis, ADP/GDP/CDP/UDP => dATP/dGTP/dCTP/dUTP (module M00053, complete in this genome):
1. ADP => dADP. dADP + Thioredoxin disulfide + H2O <=> Thioredoxin + ADP (R02017, EC 1.17.4.1). Catalysed by ribonucleoside-diphosphate reductase alpha chain: MRB56_19945, MRB56_23055; ribonucleoside-diphosphate reductase beta chain: MRB56_19950.
2. dADP <=> dATP. ATP + dADP <=> ADP + dATP (R01137, EC 2.7.4.6). Catalysed by nucleoside-diphosphate kinase: ndk.
3. New starting compound: GDP => dGDP. dGDP + Thioredoxin disulfide + H2O <=> GDP + Thioredoxin (R02019, EC 1.17.4.1). Catalysed by ribonucleoside-diphosphate reductase alpha chain: MRB56_19945, MRB56_23055; ribonucleoside-diphosphate reductase beta chain: MRB56_19950.
4. dGDP <=> dGTP. ATP + dGDP <=> ADP + dGTP (R01857, EC 2.7.4.6). Catalysed by nucleoside-diphosphate kinase: ndk.
5. New starting compound: CDP => dCDP. dCDP + Thioredoxin disulfide + H2O <=> Thioredoxin + CDP (R02024, EC 1.17.4.1). Catalysed by ribonucleoside-diphosphate reductase alpha chain: MRB56_19945, MRB56_23055; ribonucleoside-diphosphate reductase beta chain: MRB56_19950.
6. dCDP => dCTP. ATP + dCDP <=> ADP + dCTP (R02326, EC 2.7.4.6). Catalysed by nucleoside-diphosphate kinase: ndk.
7. New starting compound: UDP => dUDP. dUDP + Thioredoxin disulfide + H2O <=> Thioredoxin + UDP (R02018, EC 1.17.4.1). Catalysed by ribonucleoside-diphosphate reductase alpha chain: MRB56_19945, MRB56_23055; ribonucleoside-diphosphate reductase beta chain: MRB56_19950.
8. dUDP => dUTP. ATP + dUDP <=> ADP + dUTP (R02331, EC 2.7.4.6). Catalysed by nucleoside-diphosphate kinase: ndk.

Guanine ribonucleotide degradation, GMP => Urate (module M00959, complete in this genome):
1. GMP => Guanosine. GMP + H2O <=> Guanosine + Orthophosphate (R01227, EC 3.1.3.5, 3.1.3.-). Catalysed by 5'-nucleotidase: MRB56_04615; 5'/3'-nucleotidase: surE; GMP/IMP 5'-nucleotidase: yrfG.
2. Guanosine <=> Guanine. Guanosine + Orthophosphate <=> Guanine + alpha-D-Ribose 1-phosphate (R02147, EC 2.4.2.1). Catalysed by purine-nucleoside phosphorylase: deoD; purine-nucleoside/S-methyl-5'-thioadenosine phosphorylase / adenosine deaminase: pgeF.
3. Guanine => Xanthine. Guanine + H2O <=> Xanthine + Ammonia (R01676, EC 3.5.4.3). Catalysed by guanine deaminase: guaD (MRB56_12250).
4. Xanthine => Urate. Reaction R02103 (xdhA, xdhB), as in step 7 of module M00958.

Purine degradation, xanthine => urea (module M00546, partly present):
1. Xanthine => Urate. Reaction R02103 (xdhA, xdhB), as in step 7 of module M00958.
2. Urate => 5-Hydroxyisourate. Reaction R02106 or R09514. No gene is listed for this step.
3. 5-Hydroxyisourate => 5-Hydroxy-2-oxo-4-ureido-2,5-dihydro-1H-imidazole-5-carboxylate. 5-Hydroxyisourate + H2O <=> 5-Hydroxy-2-oxo-4-ureido-2,5-dihydro-1H-imidazole-5-carboxylate (R06601, EC 3.5.2.17). Catalysed by 5-hydroxyisourate hydrolase: uraH (MRB56_04735).
4. 5-Hydroxy-2-oxo-4-ureido-2,5-dihydro-1H-imidazole-5-carboxylate => (S)-Allantoin. 5-Hydroxy-2-oxo-4-ureido-2,5-dihydro-1H-imidazole-5-carboxylate <=> (S)-Allantoin + CO2 (R06604, EC 4.1.1.97). Catalysed by 2-oxo-4-hydroxy-4-carboxy-5-ureidoimidazoline decarboxylase: uraD (MRB56_04730).
5. (S)-Allantoin <=> Allantoate. (S)-Allantoin + H2O <=> Allantoate (R02425, EC 3.5.2.5). Catalysed by allantoinase: puuE (MRB56_04770).
6. Allantoate <=> Urea. Reaction R02422. No gene is listed for this step.

Further reactions:
  D-Ribose 5-phosphate => 5-Phospho-alpha-D-ribose 1-diphosphate. ATP + D-Ribose 5-phosphate <=> AMP + 5-Phospho-alpha-D-ribose 1-diphosphate (R01049, EC 2.7.6.1). Catalysed by ribose-phosphate pyrophosphokinase: MRB56_08390.
  1-(5'-Phosphoribosyl)-5-amino-4-imidazolecarboxamide <=> 5-Amino-4-imidazolecarboxyamide. 1-(5'-Phosphoribosyl)-5-amino-4-imidazolecarboxamide + Diphosphate <=> 5-Amino-4-imidazolecarboxyamide + 5-Phospho-alpha-D-ribose 1-diphosphate (R04378, EC 2.4.2.7). Catalysed by adenine phosphoribosyltransferase: MRB56_13005.
  AMP => Adenine. AMP + H2O <=> Adenine + D-Ribose 5-phosphate (R00182, EC 3.2.2.4). Catalysed by pyrimidine/purine-5'-nucleotide nucleosidase: ppnN (MRB56_11855).
  Adenine => Hypoxanthine. Adenine + H2O <=> Hypoxanthine + Ammonia (R01244, EC 3.5.4.2). Catalysed by adenine deaminase: MRB56_12285.
  Hypoxanthine => IMP. IMP + Diphosphate <=> Hypoxanthine + 5-Phospho-alpha-D-ribose 1-diphosphate (R01132, EC 2.4.2.8). Catalysed by hypoxanthine phosphoribosyltransferase: MRB56_10155.
  Adenine <=> Deoxyadenosine. Deoxyadenosine + Orthophosphate <=> Adenine + 2-Deoxy-D-ribose 1-phosphate (R02557, EC 2.4.2.1). Catalysed by purine-nucleoside phosphorylase: deoD.
  dAMP <=> dADP. ATP + dAMP <=> ADP + dADP (R01547, EC 2.7.4.3). Catalysed by adenylate kinase: adk.
  dAMP <=> Deoxyadenosine. dAMP + H2O <=> Deoxyadenosine + Orthophosphate (R02088, EC 3.1.3.5, 3.1.3.89). Catalysed by 5'-nucleotidase: MRB56_04615; 5'/3'-nucleotidase: surE; 5'-nucleotidase: MRB56_22425.
  Deoxyinosine <=> Hypoxanthine. Deoxyinosine + Orthophosphate <=> Hypoxanthine + 2-Deoxy-D-ribose 1-phosphate (R02748, EC 2.4.2.1). Catalysed by purine-nucleoside phosphorylase: deoD.
  AMP <=> Adenine. AMP + Diphosphate <=> Adenine + 5-Phospho-alpha-D-ribose 1-diphosphate (R00190, EC 2.4.2.7). Catalysed by adenine phosphoribosyltransferase: MRB56_13005.
  Adenosine <=> Adenine. Adenosine + Orthophosphate <=> Adenine + alpha-D-Ribose 1-phosphate (R01561, EC 2.4.2.1). Catalysed by purine-nucleoside phosphorylase: deoD; purine-nucleoside/S-methyl-5'-thioadenosine phosphorylase / adenosine deaminase: pgeF.
  Xanthine => Xanthosine 5'-phosphate. Xanthosine 5'-phosphate + Diphosphate <=> Xanthine + 5-Phospho-alpha-D-ribose 1-diphosphate (R02142, EC 2.4.2.22, 2.4.2.8). Catalysed by hypoxanthine phosphoribosyltransferase: MRB56_10155; xanthine phosphoribosyltransferase: gpt (MRB56_13000).
  Xanthosine 5'-phosphate => Xanthosine. Xanthosine 5'-phosphate + H2O <=> Xanthosine + Orthophosphate (R02719, EC 3.1.3.5). Catalysed by 5'-nucleotidase: MRB56_04615; 5'/3'-nucleotidase: surE.
  Xanthosine <=> Xanthine. Xanthosine + Orthophosphate <=> Xanthine + alpha-D-Ribose 1-phosphate (R02297, EC 2.4.2.1). Catalysed by purine-nucleoside phosphorylase: deoD.
  (S)-Allantoin <=> (R)(-)-Allantoin (R03925, EC 5.1.99.3). Catalysed by allantoin racemase: MRB56_04765.
  Allantoate => (S)-Ureidoglycine. Allantoate + H2O <=> (S)-Ureidoglycine + Ammonia + CO2 (R02423, EC 3.5.3.9). Catalysed by allantoate deiminase: MRB56_02170.
  (S)-Ureidoglycine => (S)-Ureidoglycolate. (S)-Ureidoglycine + H2O <=> (S)-Ureidoglycolate + Ammonia (R05554, EC 3.5.3.26). Catalysed by (S)-ureidoglycine aminohydrolase: MRB56_04785.
  (S)-Ureidoglycolate <=> Urea + Glyoxylate. (S)-Ureidoglycolate <=> Glyoxylate + Urea (R00776, EC 4.3.2.3). Catalysed by ureidoglycolate lyase: MRB56_04780.
  Urea => HCO3- + Ammonia. Urea + 2 H2O <=> HCO3- + 2 Ammonia (R13420, EC 3.5.1.5). Catalysed by urease subunit alpha: ureC (MRB56_13160); urease subunit beta: MRB56_13165; urease subunit gamma: ureA (MRB56_13170).
  P1,P4-Bis(5'-adenosyl)tetraphosphate => ADP. P1,P4-Bis(5'-adenosyl)tetraphosphate + H2O <=> 2 ADP (R00125, EC 3.6.1.41). Catalysed by bis(5'-nucleosyl)-tetraphosphatase (symmetrical): MRB56_18750.
  ATP => AMP. ATP + H2O <=> AMP + Diphosphate (R00087, EC 3.6.1.9). Catalysed by nucleoside triphosphate diphosphatase: mazG (MRB56_13850).
  3',5'-Cyclic AMP => AMP. 3',5'-Cyclic AMP + H2O <=> AMP (R00191, EC 3.1.4.53). Catalysed by 3',5'-cyclic-AMP phosphodiesterase: MRB56_11020, MRB56_17620.
  Guanine => GMP. GMP + Diphosphate <=> Guanine + 5-Phospho-alpha-D-ribose 1-diphosphate (R01229, EC 2.4.2.22, 2.4.2.8). Catalysed by hypoxanthine phosphoribosyltransferase: MRB56_10155; xanthine phosphoribosyltransferase: gpt.
  dGTP => dGMP. dGTP + H2O <=> dGMP + Diphosphate (R01855, EC 3.6.1.-). Catalysed by XTP/dITP diphosphohydrolase: MRB56_24095.
  dGMP <=> Deoxyguanosine. dGMP + H2O <=> Deoxyguanosine + Orthophosphate (R01968, EC 3.1.3.5, 3.1.3.89). Catalysed by 5'-nucleotidase: MRB56_04615; 5'/3'-nucleotidase: surE; 5'-nucleotidase: MRB56_22425.
  dGMP <=> dGDP. ATP + dGMP <=> ADP + dGDP (R02090, EC 2.7.4.8). Catalysed by guanylate kinase: gmk.
  N6-Succino-2-amino-2'-deoxyadenylate => dZMP. N6-Succino-2-amino-2'-deoxyadenylate <=> dZMP + Fumarate (R12851, EC 4.3.2.2). Catalysed by adenylosuccinate lyase: purB.
  dZMP => dZDP. dZMP + ATP <=> dZDP + ADP (R12852, EC 2.7.4.8). Catalysed by guanylate kinase: gmk.
  dZDP => dZTP. dZDP + ATP <=> dZTP + ADP (R12853, EC 2.7.4.6). Catalysed by nucleoside-diphosphate kinase: ndk.
  Deoxyguanosine <=> Guanine. Deoxyguanosine + Orthophosphate <=> Guanine + 2-Deoxy-D-ribose 1-phosphate (R01969, EC 2.4.2.1). Catalysed by purine-nucleoside phosphorylase: deoD.
  dGTP => Deoxyguanosine. dGTP + H2O <=> Deoxyguanosine + Triphosphate (R01856, EC 3.1.5.1). Catalysed by dGTPase: MRB56_22725.
  GTP => GMP. GTP + H2O <=> GMP + Diphosphate (R00426, EC 3.6.1.9). Catalysed by nucleoside triphosphate diphosphatase: mazG.
  GTP => Guanosine 3'-diphosphate 5'-triphosphate. ATP + GTP <=> AMP + Guanosine 3'-diphosphate 5'-triphosphate (R00429, EC 2.7.6.5). Catalysed by GTP pyrophosphokinase: relA (MRB56_13855); GTP diphosphokinase / guanosine-3',5'-bis(diphosphate) 3'-diphosphatase: MRB56_23800.
  Guanosine 3'-diphosphate 5'-triphosphate <=> Guanosine 3',5'-bis(diphosphate). Guanosine 3'-diphosphate 5'-triphosphate + H2O <=> Guanosine 3',5'-bis(diphosphate) + Orthophosphate (R03409, EC 3.6.1.11, 3.6.1.40). Catalysed by exopolyphosphatase / guanosine-5'-triphosphate,3'-diphosphate pyrophosphatase: ppx (MRB56_03130).
  Guanosine 3',5'-bis(diphosphate) <=> GDP. Guanosine 3',5'-bis(diphosphate) + H2O <=> GDP + Diphosphate (R00336, EC 3.1.7.2). Catalysed by GTP diphosphokinase / guanosine-3',5'-bis(diphosphate) 3'-diphosphatase: MRB56_23800.
  IDP <=> ITP. ATP + IDP <=> ADP + ITP (R00722, EC 2.7.4.6). Catalysed by nucleoside-diphosphate kinase: ndk.
  ITP => IMP. ITP + H2O <=> IMP + Diphosphate (R00720, EC 3.6.1.66). Catalysed by XTP/dITP diphosphohydrolase: MRB56_24095; nucleoside triphosphate diphosphatase: mazG.
  ADP-ribose => D-Ribose 5-phosphate. ADP-ribose + H2O <=> AMP + D-Ribose 5-phosphate (R01054, EC 3.6.1.13, 3.6.1.-). Catalysed by ADP-ribose diphosphatase: MRB56_17630; ADP compounds hydrolase: nudE (MRB56_18055).
  alpha-D-Ribose 1-phosphate <=> D-Ribose 5-phosphate (R01057, EC 5.4.2.2, 5.4.2.7). Catalysed by phosphoglucomutase: MRB56_19690; phosphopentomutase: MRB56_06675; phosphomannomutase / phosphoglucomutase: MRB56_02865.
  XTP => Xanthosine 5'-phosphate. XTP + H2O <=> Xanthosine 5'-phosphate + Diphosphate (R02720, EC 3.6.1.66). Catalysed by XTP/dITP diphosphohydrolase: MRB56_24095.
  dIDP <=> dITP. ATP + dIDP <=> ADP + dITP (R03530, EC 2.7.4.6). Catalysed by nucleoside-diphosphate kinase: ndk.
  dITP => 2'-Deoxyinosine 5'-phosphate. dITP + H2O <=> 2'-Deoxyinosine 5'-phosphate + Diphosphate (R03531, EC 3.6.1.66). Catalysed by XTP/dITP diphosphohydrolase: MRB56_24095.
  3'-AMP => Adenosine. 3'-AMP + H2O <=> Adenosine + Orthophosphate (R01562, EC 3.1.3.6). Catalysed by 5'/3'-nucleotidase: surE.
  Guanosine 3'-phosphate => Guanosine. Guanosine 3'-phosphate + H2O <=> Guanosine + Orthophosphate (R02148, EC 3.1.3.6). Catalysed by 5'/3'-nucleotidase: surE.
  Sulfate => Adenylyl sulfate. ATP + Sulfate <=> Diphosphate + Adenylyl sulfate (R00529, EC 2.7.7.4). Catalysed by bifunctional enzyme CysN/CysC: cysN (MRB56_09845), cysN (MRB56_19805); sulfate adenylyltransferase subunit 1: cysN (MRB56_17610); sulfate adenylyltransferase subunit 2: cysD (MRB56_09835), cysD (MRB56_17615), cysD (MRB56_19800).
  Adenylyl sulfate => 3'-Phosphoadenylyl sulfate. ATP + Adenylyl sulfate <=> ADP + 3'-Phosphoadenylyl sulfate (R00509, EC 2.7.1.25). Catalysed by bifunctional enzyme CysN/CysC: cysN.

Modules complete in this genome:
  De novo purine biosynthesis, PRPP + glutamine => IMP (M00048)
  Adenine ribonucleotide biosynthesis, IMP => ADP,ATP (M00049)
  Guanine ribonucleotide biosynthesis, IMP => GDP,GTP (M00050)
  Deoxyribonucleotide biosynthesis, ADP/GDP/CDP/UDP => dATP/dGTP/dCTP/dUTP (M00053)
  PRPP biosynthesis, ribose-5P => PRPP (M00005)
  Guanine ribonucleotide degradation, GMP => Urate (M00959)
  Adenine ribonucleotide degradation, AMP => Urate (M00958)
